MapMan bin: Vesicle trafficking > ER export trafficking > Coat protein II (COPII) coatomer machinery > coat protein complex > scaffolding component Sec31
Species: Beta vulgaris
Database: MapMan bin assignment (PLAZA 5.0)
Identifier: 22.1.1.1.2
Parent bin: Vesicle trafficking > ER export trafficking > Coat protein II (COPII) coatomer machinery > coat protein complex

Genes assigned to this bin (1):
- EL10Ac2g04382
